EMBL GEMs Hymenobacter glacialis CCM 8648: Murein Recycling
Organism: Hymenobacter glacialis CCM 8648
29 reactions and 12 genes.
The model file names no subsystems; reactions are grouped by the subsystem or pathway that their identifiers have in BiGG, VMH, KEGG or MetaCyc, so a group may be only a fragment of its pathway.

1. Murein D,D-endopeptidase (murein5px4p) (periplasm) (MDDEP3pp)
   H2O + Two disacharide linked murein units, pentapeptide crosslinked tetrapeptide (A2pm->D-ala) (middle of chain) => Two linked disacharide pentapeptide and tetrapeptide murein units (uncrosslinked, middle of chain)  (periplasm)
   Genes: WP_083321096.1

2. Murein D,D-endopeptidase (murein4px4px4p) (periplasm) (MDDEP4pp)
   H2O + Three disacharide linked murein units (tetrapeptide crosslinked tetrapeptide (A2pm->D-ala) & tetrapeptide corsslinked tetrapeptide (A2pm->D-ala)) (middle of chain) => Three disacharide linked murein units (tetrapeptide crosslinked tetrapeptide (A2pm->D-ala), one uncrosslinked tetrapaptide) (middle of chain)  (periplasm)
   Genes: WP_083321096.1

3. Murein lytic transglycosylase (murein4px4p4p) (periplasm) (MLTGY4pp)
   Three disacharide linked murein units (tetrapeptide crosslinked tetrapeptide (A2pm->D-ala), one uncrosslinked tetrapaptide) (middle of chain) => N-Acetyl-D-glucosamine(anhydrous)N-Acetylmuramyl-tetrapeptide + Two disacharide linked murein units, tetrapeptide corsslinked tetrapeptide (A2pm->D-ala) (middle of chain)  (periplasm)
   Genes: WP_070733940.1

4. N-Acetyl-D-glucosamine(anhydrous)N-Acetylmuramyl-tetrapeptide amidase (periplasm) (AGM4PApp)
   N-Acetyl-D-glucosamine(anhydrous)N-Acetylmuramyl-tetrapeptide + H2O => L-alanine-D-glutamate-meso-2,6-diaminoheptanedioate-D-alanine + N-Acetyl-D-glucosamine(anhydrous)N-Acetylmuramic acid  (periplasm)
   Genes: WP_070734389.1

5. Tetrapeptide L,D-carboxypeptidase (periplasm) (4PCPpp)
   L-alanine-D-glutamate-meso-2,6-diaminoheptanedioate-D-alanine + H2O => L-alanine-D-glutamate-meso-2,6-diaminoheptanedioate + D-Alanine  (periplasm)

6. Tripeptide (LalaDgluMdap) transport via ABC system (periplasm) (3PEPTabcpp)
   ATP [cytosol] + H2O [cytosol] + L-alanine-D-glutamate-meso-2,6-diaminoheptanedioate [periplasm] => L-alanine-D-glutamate-meso-2,6-diaminoheptanedioate [cytosol] + ADP [cytosol] + H+ [cytosol] + Phosphate [cytosol]

7. UDP-N-acetylmuramate:L-alanyl-gamma-D-glutamyl-meso-diaminopimelate ligase (UM3PL)
   L-alanine-D-glutamate-meso-2,6-diaminoheptanedioate + ATP + UDP-N-acetylmuramate => ADP + H+ + Phosphate + UDP-N-acetylmuramoyl-L-alanyl-D-gamma-glutamyl-meso-2,6-diaminopimelate  (cytosol)
   Genes: WP_070733920.1

8. GlcNAc-anhMurNAc tetrapeptide transport in via proton symport (periplasm) (AGM4Pt2pp)
   N-Acetyl-D-glucosamine(anhydrous)N-Acetylmuramyl-tetrapeptide [periplasm] + H+ [periplasm] => N-Acetyl-D-glucosamine(anhydrous)N-Acetylmuramyl-tetrapeptide [cytosol] + H+ [cytosol]

9. N-Acetyl-D-glucosamine(anhydrous)N-Acetylmuramyl-tetrapeptide amidase (AGM4PA)
   N-Acetyl-D-glucosamine(anhydrous)N-Acetylmuramyl-tetrapeptide + H2O => L-alanine-D-glutamate-meso-2,6-diaminoheptanedioate-D-alanine + N-Acetyl-D-glucosamine(anhydrous)N-Acetylmuramic acid  (cytosol)
   Genes: WP_070734325.1

10. Tetrapeptide L,D-carboxypeptidase (4PCP)
   L-alanine-D-glutamate-meso-2,6-diaminoheptanedioate-D-alanine + H2O => L-alanine-D-glutamate-meso-2,6-diaminoheptanedioate + D-Alanine  (cytosol)
   Genes: WP_070733928.1

11. UDP-N-acetylmuramate:L-alanyl-gamma-D-glutamyl-meso-diaminopimelate-D-alanine ligase (UM4PL)
   L-alanine-D-glutamate-meso-2,6-diaminoheptanedioate-D-alanine + ATP + UDP-N-acetylmuramate => ADP + H+ + Phosphate + UDP-N-acetylmuramoyl-L-alanyl-D-gamma-glutamyl-meso-2,6-diaminopimelate-D-alanine  (cytosol)
   Genes: WP_070733920.1

12. UDP-N-acetylmuramoyl-L-alanyl-D-gamma-glutamyl-meso-2,6-diaminopimelate-D-alanine L,D-carboxypeptidase (UM4PCP)
   H2O + UDP-N-acetylmuramoyl-L-alanyl-D-gamma-glutamyl-meso-2,6-diaminopimelate-D-alanine => D-Alanine + UDP-N-acetylmuramoyl-L-alanyl-D-gamma-glutamyl-meso-2,6-diaminopimelate  (cytosol)
   Genes: WP_070733928.1

13. N-Acetyl-D-glucosamine(anhydrous)N-Acetylmuramyl beta -1,4-N-acetylglucosaminidase (AGMH)
   N-Acetyl-D-glucosamine(anhydrous)N-Acetylmuramic acid + H2O => N-Acetyl-D-glucosamine + 1,6-anhydrous-N-Acetylmuramate  (cytosol)

14. N-acetylglucosamine kinase (ACGAMK), EC 2.7.1.59
   N-Acetyl-D-glucosamine + ATP => N-Acetyl-D-glucosamine 6-phosphate + ADP + H+  (cytosol)

15. 1,6-anhydrous-N-Acetylmuramate kinase (ANHMK)
   1,6-anhydrous-N-Acetylmuramate + ATP + H2O => N-acetylmuramate 6-phosphate + ADP + H+  (cytosol)
   Genes: WP_070734037.1

16. N-Acetyl-D-glucosamine(anhydrous)N-Acetylmuramyl-tetrapeptide L,D-carboxypeptidase (AGM4PCP)
   N-Acetyl-D-glucosamine(anhydrous)N-Acetylmuramyl-tetrapeptide + H2O => D-Alanine + N-Acetyl-D-glucosamine(anhydrous)N-Acetylmuramyl-tripeptide  (cytosol)
   Genes: WP_070733928.1

17. N-Acetyl-D-glucosamine(anhydrous)N-Acetylmuramyl-tripeptide amidase (AGM3PA)
   N-Acetyl-D-glucosamine(anhydrous)N-Acetylmuramyl-tripeptide + H2O => L-alanine-D-glutamate-meso-2,6-diaminoheptanedioate + N-Acetyl-D-glucosamine(anhydrous)N-Acetylmuramic acid  (cytosol)
   Genes: WP_070734325.1

18. N-Acetyl-D-glucosamine(anhydrous)N-Acetylmuramyl-tetrapeptide beta -1,4-N-acetylglucosaminidase (AGM4PH)
   N-Acetyl-D-glucosamine(anhydrous)N-Acetylmuramyl-tetrapeptide + H2O => N-Acetyl-D-glucosamine + 1,6-anhydrous-N-Acetylmuramyl-tetrapeptide  (cytosol)

19. Anhydrous-N-Acetylmuramyl-tetrapeptide amidase (AM4PA)
   1,6-anhydrous-N-Acetylmuramyl-tetrapeptide + H2O => L-alanine-D-glutamate-meso-2,6-diaminoheptanedioate-D-alanine + 1,6-anhydrous-N-Acetylmuramate  (cytosol)
   Genes: WP_070734325.1

20. Anhydrous-N-Acetylmuramyl-tetrapeptide L,D-carboxypeptidase (AM4PCP)
   1,6-anhydrous-N-Acetylmuramyl-tetrapeptide + H2O => D-Alanine + 1,6-anhydrous-N-Acetylmuramyl-tripeptide  (cytosol)
   Genes: WP_070733928.1

21. Anhydrous-N-Acetylmuramyl-tripeptide amidase (AM3PA)
   1,6-anhydrous-N-Acetylmuramyl-tripeptide + H2O => L-alanine-D-glutamate-meso-2,6-diaminoheptanedioate + 1,6-anhydrous-N-Acetylmuramate  (cytosol)
   Genes: WP_070734325.1

22. Murein D,D-endopeptidase (murein4px4p) (periplasm) (MDDEP1pp)
   H2O + Two disacharide linked murein units, tetrapeptide corsslinked tetrapeptide (A2pm->D-ala) (middle of chain) => Two linked disacharide tetrapeptide murein units (uncrosslinked, middle of chain)  (periplasm)
   Genes: WP_083321096.1

23. Murein lytic transglycosylase (murein4p4p) (periplasm) (MLTGY1pp)
   Two linked disacharide tetrapeptide murein units (uncrosslinked, middle of chain) => 2 N-Acetyl-D-glucosamine(anhydrous)N-Acetylmuramyl-tetrapeptide  (periplasm)
   Genes: WP_070733940.1

24. Murein L,D-endopeptidase (murein3px3p) (periplasm) (MLDEP1pp)
   H2O + Two disacharide linked murein units, tripeptide crosslinked tripeptide (A2pm->A2pm) (middle of chain) => Two linked disacharide tripeptide murein units (uncrosslinked, middle of chain)  (periplasm)
   Genes: WP_070733921.1 or WP_070734331.1 or WP_070734851.1 or WP_083320619.1 or WP_083321036.1

25. Murein lytic transglycosylase (murein3p3p) (periplasm) (MLTGY3pp)
   Two linked disacharide tripeptide murein units (uncrosslinked, middle of chain) => 2 N-Acetyl-D-glucosamine(anhydrous)N-Acetylmuramyl-tripeptide  (periplasm)
   Genes: WP_070733940.1

26. N-Acetyl-D-glucosamine(anhydrous)N-Acetylmuramyl-tripeptide amidase (periplasm) (AGM3PApp)
   N-Acetyl-D-glucosamine(anhydrous)N-Acetylmuramyl-tripeptide + H2O => L-alanine-D-glutamate-meso-2,6-diaminoheptanedioate + N-Acetyl-D-glucosamine(anhydrous)N-Acetylmuramic acid  (periplasm)
   Genes: WP_070734389.1

27. GlcNAc-anhMurNAc tripeptide transport in via proton symport (periplasm) (AGM3Pt2pp)
   N-Acetyl-D-glucosamine(anhydrous)N-Acetylmuramyl-tripeptide [periplasm] + H+ [periplasm] => N-Acetyl-D-glucosamine(anhydrous)N-Acetylmuramyl-tripeptide [cytosol] + H+ [cytosol]

28. Murein L,D-endopeptidase (murein5px3p) (periplasm) (MLDEP2pp)
   H2O + Two disacharide linked murein units, pentapeptide corsslinked tripeptide (A2pm->A2pm) (middle of chain) => Two linked disacharide pentapeptide and tripeptide murein units (uncrosslinked, middle of chain)  (periplasm)
   Genes: WP_070733921.1 or WP_070734331.1 or WP_070734851.1 or WP_083320619.1 or WP_083321036.1

29. Murein lytic transglycosylase (murein4p3p) (periplasm) (MLTGY2pp)
   Two linked disacharide tetrapeptide and tripeptide murein units (uncrosslinked, middle of chain) => N-Acetyl-D-glucosamine(anhydrous)N-Acetylmuramyl-tripeptide + N-Acetyl-D-glucosamine(anhydrous)N-Acetylmuramyl-tetrapeptide  (periplasm)
   Genes: WP_070733940.1